Organism: Brassica rapa ssp. Pekinensis
Source: ChinesecabbageCyc enzyme list, placed on PMN pathways by enzyme name (computationally predicted pathway/genome database)

Reactions in order:
1. 2 superoxide + 2 H+ => hydrogen peroxide + dioxygen (EC 1.15.1.1; location: periplasm (sensu Gram-negative Bacteria), cytosol)
   enzyme: superoxide dismutase, encoded by BRAA09G006770.3.5C, BRAA03G015620.3.5C, BRAA03G058760.3.5C, BRAA04G021320.3.5C, BRAA09G048940.3.5C, BRAA09G064490.3.5C, BRAA10G006300.3.5C, BRAA05G036940.3.5C, BRAA10G009470.3.5C, BRAA05G038300.3.5C, BRAA10G022080.3.5C, BRAA06G031970.3.5C, BRAA01G015870.3.5C, BRAA07G019230.3.5C, BRAA01G041080.3.5C, BRAA01G042080.3.5C
2. 2 hydrogen peroxide => 2 H2O + dioxygen (EC 1.11.1.6, 1.11.1.21; location: periplasm (sensu Gram-negative Bacteria), cytosol)
   enzyme: catalase, encoded by BRAA03G060370.3.5C, BRAA01G003290.3.5C, BRAA06G016450.3.5C, BRAA07G016100.3.5C, BRAA08G015960.3.5C, BRAA08G028360.3.5C
3. hydrogen peroxide + Fe2+ => hydroxyl radical + OH- + Fe3+ (spontaneous)
   follows step 1
4. 2 glutathione + hydrogen peroxide => glutathione disulfide + 2 H2O (EC 1.11.1.9)
   enzyme: glutathione peroxidase, encoded by BRAA03G016340.3.5C, BRAA03G016350.3.5C, BRAA03G016760.3.5C, BRAA03G022830.3.5C, BRAA09G027950.3.5C, BRAA03G058010.3.5C, BRAA04G000330.3.5C, BRAA04G023270.3.5C, BRAA09G055080.3.5C, BRAA04G033560.3.5C, BRAA05G000010.3.5C, BRAA05G013290.3.5C, BRAA07G026270.3.5C, BRAA02G029460.3.5C, BRAA09G000270.3.5C
   follows step 1

Genes (37): BRAA09G006770.3.5C, BRAA03G015620.3.5C, BRAA03G058760.3.5C, BRAA04G021320.3.5C, BRAA09G048940.3.5C, BRAA09G064490.3.5C, BRAA10G006300.3.5C, BRAA05G036940.3.5C, BRAA10G009470.3.5C, BRAA05G038300.3.5C, BRAA10G022080.3.5C, BRAA06G031970.3.5C, BRAA01G015870.3.5C, BRAA07G019230.3.5C, BRAA01G041080.3.5C, BRAA01G042080.3.5C, BRAA03G060370.3.5C, BRAA01G003290.3.5C, BRAA06G016450.3.5C, BRAA07G016100.3.5C, BRAA08G015960.3.5C, BRAA08G028360.3.5C, BRAA03G016340.3.5C, BRAA03G016350.3.5C, BRAA03G016760.3.5C, BRAA03G022830.3.5C, BRAA09G027950.3.5C, BRAA03G058010.3.5C, BRAA04G000330.3.5C, BRAA04G023270.3.5C, BRAA09G055080.3.5C, BRAA04G033560.3.5C, BRAA05G000010.3.5C, BRAA05G013290.3.5C, BRAA07G026270.3.5C, BRAA02G029460.3.5C, BRAA09G000270.3.5C

The pathway described above is: reactive oxygen species degradation

Identifier: DETOX1-PWY-1
Synonyms: removal of superoxide radicals
Pathway class: Reactive Oxygen Species Degradation
Sub-pathways: superoxide radicals degradation
Evidence in the reference record: computational
